Carbohydrate-active enzymes of one genome, by CAZy family (locus or protein name [GenBank protein]).
Glycoside Hydrolases (GH) in 33 proteins; GlycosylTransferases (GT) in 53 proteins; Polysaccharide Lyases (PL) in 4 proteins; Carbohydrate Esterases (CE) in 4 proteins; Auxiliary Activitys (AA) in 1 proteins; Carbohydrate-Binding Modules (CBM) in 10 proteins

GH3 (2): QL104_06950 (BglX) [WMN19139.1]; QL104_10295 (NagZ) [WMN20831.1]
GH13 (4): QL104_16780 (TreS) [WMN15027.1]; QL104_16785 [WMN15028.1]; QL104_16745 [WMN15020.1]; QL104_25180 (TreC) [WMN16614.1]
GH15 (1): QL104_21315 [WMN15887.1]
GH17 (1): QL104_08915 [WMN19519.1]
GH17+GT2 (1): QL104_05795 [WMN18920.1]
GH18 (1): QL104_06100 [WMN18978.1]
GH18+CBM12 (1): QL104_10990 [WMN19893.1]
GH19 (2): QL104_06275 [WMN19013.1]; QL104_18450 [WMN15346.1]
GH23 (2): QL104_05355 (MltF) [WMN18836.1]; QL104_10215 [WMN19762.1]
GH23+CBM50+CBM50 (1): QL104_17025 [WMN15075.1]
GH24 (1): QL104_19725 [WMN15588.1]
GH39 (1): QL104_21810 [WMN20911.1]
GH50 (1): QL104_06625 [WMN19080.1]
GH73 (1): QL104_08430 (FlgJ) [WMN19424.1]
GH77 (1): QL104_16740 (MalQ) [WMN15019.1]
GH102 (1): QL104_29300 [WMN17395.1]
GH103 (2): QL104_27670 [WMN17084.1]; QL104_27705 (MltB) [WMN17091.1]
GH186 (1): QL104_02110 [WMN18224.1]
GHnc (4): QL104_15575 [WMN20757.1]; QL104_19435 [WMN15535.1]; QL104_09450 (MltG) [WMN19613.1]; QL104_27700 [WMN17090.1]
GT2 (12): QL104_05170 (Alg8) [WMN18799.1]; QL104_02405 [WMN20786.1]; QL104_08485 [WMN19434.1]; QL104_10685 [WMN19849.1]; QL104_10150 [WMN19749.1]; QL104_16230 [WMN14922.1]; QL104_21840 [WMN15982.1]; QL104_00810 (PgaC) [WMN17976.1]; QL104_16045 (ArnC) [WMN14889.1]; QL104_16225 [WMN14921.1]; QL104_02115 (MdoH) [WMN18225.1]; QL104_16115 (fragment) [WMN14902.1]
GT2+GT4 (1): QL104_08445 [WMN19427.1]
GT4 (10): QL104_16215 [WMN20875.1]; QL104_10145 [WMN19748.1]; QL104_02590 [WMN18316.1]; QL104_04765 [WMN18722.1]; QL104_10140 [WMN19747.1]; QL104_02560 [WMN18310.1]; QL104_21815 [WMN15977.1]; QL104_22340 (fragment) [WMN16075.1]; QL104_21820 [WMN15978.1]; QL104_21805 [WMN15976.1]
GT4+GT2 (1): QL104_10695 [WMN19851.1]
GT4+GT4+GT4 (1): QL104_10120 [WMN19743.1]
GT5 (1): QL104_16730 (GlgA) [WMN15017.1]
GT9 (3): QL104_02550 (WaaF) [WMN18308.1]; QL104_02555 (WaaC) [WMN18309.1]; QL104_14595 [WMN20570.1]
GT19 (1): QL104_05910 (LpxB) [WMN20808.1]
GT28 (1): QL104_25890 (MurG) [WMN16749.1]
GT30 (1): QL104_02670 (WaaA) [WMN18332.1]
GT35 (1): QL104_01995 [WMN18202.1]
GT51 (4): QL104_02265 [WMN18253.1]; QL104_29600 (MtgA) [WMN17452.1]; QL104_17390 [WMN15143.1]; QL104_26765 (MrcB) [WMN16911.1]
GT83 (2): QL104_16060 (ArnT) [WMN14892.1]; QL104_23125 (ArnT) [WMN16219.1]
GT104 (1): QL104_22085 (EarP) [WMN16026.1]
GT119 (2): QL104_27710 (RodA) [WMN20944.1]; QL104_25895 (FtsW) [WMN20937.1]
GT121 (1): QL104_16220 [WMN14920.1]
GTnc (5): QL104_14175 [WMN20489.1]; QL104_10690 [WMN19850.1]; QL104_15255 [WMN20697.1]; QL104_08505 (PseG) [WMN19438.1]; QL104_18865 [WMN15427.1]
GTnc+GT2 (1): QL104_10705 [WMN19853.1]
PL5 (1): QL104_05140 [WMN18794.1]
PL7 (3): QL104_15280 [WMN20702.1]; QL104_29240 [WMN17383.1]; QL104_16375 [WMN14950.1]
CE4 (1): QL104_22630 (PuuE) [WMN16129.1]
CE4+GH153 (1): QL104_00805 (PgaB) [WMN17975.1]
CE9 (1): QL104_05385 (NagA) [WMN18842.1]
CE11 (1): QL104_25860 (LpxC) [WMN16743.1]
AA10 (1): QL104_10985 [WMN19892.1]
CBM48+GH13 (3): QL104_16735 (TreZ) [WMN15018.1]; QL104_16755 (GlgX) [WMN15022.1]; QL104_16775 (GlgB) [WMN15026.1]
CBM50 (4): QL104_02810 [WMN18360.1]; QL104_05995 [WMN18957.1]; QL104_15010 [WMN20649.1]; QL104_01525 (LysM) [WMN18110.1]
CBM92 (1): QL104_12225 [WMN20116.1]

The entry described above is Pseudomonas piscis 75.